Organism: Phyllostachys edulis
Source: MapMan bin assignment (PLAZA 5.0)

Genes assigned to this bin (5):
PH02Gene13186, PH02Gene38132, PH02Gene36219, PH02Gene46806, PH02Gene30205

MapMan bin: Protein homeostasis > proteolysis > serine-type peptidase activities > chloroplast Clp-type protease complex > non-proteolytic core component ClpR
Identifier: 19.4.2.9.2
Parent bin: Protein homeostasis > proteolysis > serine-type peptidase activities > chloroplast Clp-type protease complex
